Morc3
Organism: Rattus norvegicus (translated from human by orthology)
Identifier: A0A096MIX0

Regulation collected from pathway and interaction resources:
A0A0G2JSI8 regulates transcription of Morc3 [HTRIdb; PMID 20610535]
Binding partners, no direction known: Dynll1 [HINT, IntAct; PMID 26496610, 33961781, 35271311, 35914814]